Phospholipid biosynthesis in Methanococcoides burtonii DSM 6242

Genome GCF_000013725.1 (Euryarchaeota); 5 of 8 orthologous groups present.

- CdsA, CDP-diglyceride synthetase (COG0575; EC 2.7.7.41): MBUR_RS05410 (WP_269479040.1, 182 aa)
- Psd, Phosphatidylserine decarboxylase (COG0688; EC 4.1.1.65): MBUR_RS11340 (WP_011500198.1, 208 aa)
- PgsA, Phosphatidylglycerophosphate synthase (COG0558; EC 2.7.8.5): MBUR_RS02350 (WP_048063170.1, 194 aa), MBUR_RS11400 (WP_011500210.1, 202 aa)
- PgpA, Phosphatidylglycerophosphatase A (COG1267; EC 3.1.3.27): MBUR_RS10810 (WP_011500105.1, 195 aa)
- PgpB, Membrane-associated phospholipid phosphatase (COG0671; EC 3.1.3.27): MBUR_RS13145 (WP_011500179.1, 166 aa)
Not found in this genome: PlsB (COG2937), PlsC (COG0204), Cls (COG1502)
